Gut microbiome atlas model msp_0553: Lysine biosynthesis
Organism: unclassified Christensenellaceae-Catabacteriaceae (metagenomic species pangenome msp_0553)
13 reactions.
The model file names no subsystems; reactions are grouped by the subsystem or pathway that their identifiers have in BiGG, VMH, KEGG or MetaCyc, so a group may be only a fragment of its pathway.

reaction | equation | compartment | EC | gene rule | PMID
rxn00202: 2-Hydroxybutane-1,2,4-tricarboxylate 2-oxoglutarate-lyase | H2O + Acetyl-CoA + 2-Oxoglutarate -> CoA + H+ + Homocitrate | cytosol | 2.3.3.14, 4.1.3.21 | - | -
rxn01423: L-2-Aminoadipate:2-oxoglutarate aminotransferase | 2-Oxoglutarate + L-2-Aminoadipate <-> L-Glutamate + 2-Oxoadipate | cytosol | 2.6.1.39 | - | -
rxn03086: Acetyl-L,L-diaminopimelate aminotransferase | 2-Oxoglutarate + N-acetyl-LL-2,6-diaminopimelate <-> L-Glutamate + L-2-Acetamido-6-oxopimelate | cytosol | 2.6.1.- | - | -
rxn03030: Acetyl-CoA:L-2,3,4,5-tetrahydrodipicolinate N2-acetyltransferase | H2O + Acetyl-CoA + tetrahydrodipicolinate <-> CoA + L-2-Acetamido-6-oxopimelate | cytosol | 2.3.1.89 | - | -
rxn01972: N6-Acetyl-LL-2,6-diaminoheptanedioate amidohydrolase | H2O + N-acetyl-LL-2,6-diaminopimelate -> Acetate + LL-2,6-Diaminopimelate | cytosol | 3.5.1.47 | - | -
rxn01973: N-Succinyl-LL-2,6-diaminoheptanedioate amidohydrolase | H2O + N-Succinyl-L-2,6-diaminopimelate <-> Succinate + LL-2,6-Diaminopimelate | cytosol | 3.5.1.18 | - | -
rxn01974: LL-2,6-Diaminoheptanedioate 2-epimerase | LL-2,6-Diaminopimelate <-> meso-2,6-Diaminopimelate | cytosol | 5.1.1.7 | - | -
rxn00313: meso-2,6-Diaminoheptanedioate carboxy-lyase | H+ + meso-2,6-Diaminopimelate -> CO2 + L-Lysine | cytosol | 4.1.1.20 | - | -
rxn02011: UDP-N-acetylmuramoyl-L-alanyl-D-glutamate:meso-2,6- | ATP + meso-2,6-Diaminopimelate + UDP-N-acetylmuramoyl-L-alanyl-D-glutamate -> ADP + Phosphate + H+ + UDP-N-acetylmuramoyl-L-alanyl-D-gamma-glutamyl-meso-2-6-diaminopimelate | cytosol | 6.3.2.13 | - | -
rxn03164: UDP-N-acetylmuramoyl-L-alanyl-D-glutamyl-meso-2,6- | ATP + Ala-Ala + UDP-N-acetylmuramoyl-L-alanyl-D-gamma-glutamyl-meso-2-6-diaminopimelate -> ADP + Phosphate + H+ + UDP-N-acetylmuramoyl-L-alanyl-D-glutamyl-6-carboxy-L-lysyl-D-alanyl- D-alanine | cytosol | 6.3.2.10, 6.3.2.15 | - | -
rxn07441: LL-2,6-diaminoheptanedioate:2-oxoglutarate aminotransferase | 2-Oxoglutarate + LL-2,6-Diaminopimelate -> H2O + L-Glutamate + H+ + tetrahydrodipicolinate | cytosol | 2.6.1.83 | - | -
rxn02928: 2,3,4,5-Tetrahydrodipicolinate:NAD+ oxidoreductase | NAD + tetrahydrodipicolinate <-> NADH + H+ + Dihydrodipicolinate | cytosol | 1.3.1.26 | - | -
rxn02929: 2,3,4,5-Tetrahydrodipicolinate:NADP+ oxidoreductase | NADP + tetrahydrodipicolinate <-> NADPH + H+ + Dihydrodipicolinate | cytosol | 1.3.1.26 | - | -